(S)-3-hydroxy-3-methylglutaryl-CoA degradation in Anas platyrhynchos platyrhynchos

Class: Metabolic intermediate metabolism. Proteins placed by automatic annotation (unreviewed entries).

Sub-pathway: acetoacetate from (S)-3-hydroxy-3-methylglutaryl-CoA
Step 1 of 1: hydroxymethylglutaryl-CoA lyase (EC 4.1.3.4). Genes: FUCA1 (U3J1A6), HMGCLL1 (U3J5A2)
  (3S)-3-hydroxy-3-methylglutaryl-CoA = acetoacetate + acetyl-CoA [RHEA:24404]
